# Peptidoglycan biosynthesis - Polymorphospora rubra
KEGG pathway pry00550
Organism: Polymorphospora rubra (Prokaryotes > Bacteria > Actinomycetota > Polymorphospora)
The steps and any description are KEGG's general ones. This genome's genes are matched to them by orthology.
Class: Metabolism > Glycan biosynthesis and metabolism

Reactions
* UDP-N-acetyl-alpha-D-glucosamine => UDP-N-acetyl-3-(1-carboxyvinyl)-D-glucosamine. Phosphoenolpyruvate + UDP-N-acetyl-alpha-D-glucosamine <=> UDP-N-acetyl-3-(1-carboxyvinyl)-D-glucosamine + Orthophosphate (R00660, EC 2.5.1.7). Catalysed by UDP-N-acetylglucosamine 1-carboxyvinyltransferase: murA_1 (Prubr_04940), murA_2 (Prubr_37780).
* UDP-N-acetyl-3-(1-carboxyvinyl)-D-glucosamine => UDP-N-acetylmuramate. UDP-N-acetylmuramate + NAD+ <=> UDP-N-acetyl-3-(1-carboxyvinyl)-D-glucosamine + NADH + H+ (R03191, EC 1.3.1.98). Catalysed by UDP-N-acetylmuramate dehydrogenase: murB (Prubr_31520).
* UDP-N-acetylmuramate => UDP-N-acetylmuramoyl-L-alanine. ATP + UDP-N-acetylmuramate + L-Alanine <=> ADP + Orthophosphate + UDP-N-acetylmuramoyl-L-alanine (R03193, EC 6.3.2.8). Catalysed by UDP-N-acetylmuramate--alanine ligase: murC (Prubr_03840).
* UDP-N-acetylmuramoyl-L-alanyl-gamma-D-glutamyl-L-lysine + D-Alanyl-D-alanine => UDPMurNAc(oyl-L-Ala-D-gamma-Glu-L-Lys-D-Ala-D-Ala). ATP + UDP-N-acetylmuramoyl-L-alanyl-gamma-D-glutamyl-L-lysine + D-Alanyl-D-alanine <=> ADP + Orthophosphate + UDPMurNAc(oyl-L-Ala-D-gamma-Glu-L-Lys-D-Ala-D-Ala) (R04573, EC 6.3.2.10). Catalysed by UDP-N-acetylmuramoyl-tripeptide--D-alanyl-D-alanine ligase: murF (Prubr_03880).
* UDPMurNAc(oyl-L-Ala-D-gamma-Glu-L-Lys-D-Ala-D-Ala) + di-trans,poly-cis-Undecaprenyl phosphate => MurAc(oyl-L-Ala-D-gamma-Glu-L-Lys-D-Ala-D-Ala)-diphospho-undecaprenol. UDPMurNAc(oyl-L-Ala-D-gamma-Glu-L-Lys-D-Ala-D-Ala) + di-trans,poly-cis-Undecaprenyl phosphate <=> UMP + MurAc(oyl-L-Ala-D-gamma-Glu-L-Lys-D-Ala-D-Ala)-diphospho-undecaprenol (R05629, EC 2.7.8.13). Catalysed by phospho-N-acetylmuramoyl-pentapeptide-transferase: mraY (Prubr_03870), Prubr_65710.
* MurAc(oyl-L-Ala-D-gamma-Glu-L-Lys-D-Ala-D-Ala)-diphospho-undecaprenol => Undecaprenyl-diphospho-N-acetylmuramoyl-(N-acetylglucosamine)-L-alanyl-gamma-D-glutamyl-L-lysyl-D-alanyl-D-alanine. MurAc(oyl-L-Ala-D-gamma-Glu-L-Lys-D-Ala-D-Ala)-diphospho-undecaprenol + UDP-N-acetyl-alpha-D-glucosamine <=> Undecaprenyl-diphospho-N-acetylmuramoyl-(N-acetylglucosamine)-L-alanyl-gamma-D-glutamyl-L-lysyl-D-alanyl-D-alanine + UDP (R05662, EC 2.4.1.227). Catalysed by UDP-N-acetylglucosamine--N-acetylmuramyl-(pentapeptide) pyrophosphoryl-undecaprenol N-acetylglucosamine transferase: murG (Prubr_03850).
* Undecaprenyl-diphospho-N-acetylmuramoyl-(N-acetylglucosamine)-L-alanyl-gamma-D-glutamyl-L-lysyl-D-alanyl-D-alanine => Undecaprenyl-diphospho-N-acetylmuramoyl-(N-acetylglucosamine)-L-alanyl-D-isoglutaminyl-L-lysyl-D-alanyl-D-alanine. ATP + Undecaprenyl-diphospho-N-acetylmuramoyl-(N-acetylglucosamine)-L-alanyl-gamma-D-glutamyl-L-lysyl-D-alanyl-D-alanine + Ammonia <=> ADP + Orthophosphate + Undecaprenyl-diphospho-N-acetylmuramoyl-(N-acetylglucosamine)-L-alanyl-D-isoglutaminyl-L-lysyl-D-alanyl-D-alanine (R05030, EC 6.3.5.13). Catalysed by lipid II isoglutaminyl synthase (glutamine-hydrolysing): Prubr_03950; lipid II isoglutaminyl synthase (glutamine-hydrolysing): Prubr_03940.
* UDP-N-acetylmuramoyl-L-alanyl-D-glutamate => UDP-N-acetylmuramoyl-L-alanyl-gamma-D-glutamyl-meso-2,6-diaminopimelate. ATP + UDP-N-acetylmuramoyl-L-alanyl-D-glutamate + meso-2,6-Diaminoheptanedioate <=> ADP + Orthophosphate + UDP-N-acetylmuramoyl-L-alanyl-gamma-D-glutamyl-meso-2,6-diaminopimelate (R02788, EC 6.3.2.13). Catalysed by UDP-N-acetylmuramoyl-L-alanyl-D-glutamate--2,6-diaminopimelate ligase: murE (Prubr_03890).
* UDP-N-acetylmuramoyl-L-alanyl-gamma-D-glutamyl-meso-2,6-diaminopimelate + D-Alanyl-D-alanine => UDP-N-acetylmuramoyl-L-alanyl-D-glutamyl-6-carboxy-L-lysyl-D-alanyl-D-alanine. ATP + UDP-N-acetylmuramoyl-L-alanyl-gamma-D-glutamyl-meso-2,6-diaminopimelate + D-Alanyl-D-alanine <=> ADP + Orthophosphate + UDP-N-acetylmuramoyl-L-alanyl-D-glutamyl-6-carboxy-L-lysyl-D-alanyl-D-alanine (R04617, EC 6.3.2.10). Catalysed by UDP-N-acetylmuramoyl-tripeptide--D-alanyl-D-alanine ligase: murF.
* UDP-N-acetylmuramoyl-L-alanyl-D-glutamyl-6-carboxy-L-lysyl-D-alanyl-D-alanine + di-trans,poly-cis-Undecaprenyl phosphate => Undecaprenyl-diphospho-N-acetylmuramoyl-L-alanyl-D-glutamyl-meso-2,6-diaminopimeloyl-D-alanyl-D-alanine. UDP-N-acetylmuramoyl-L-alanyl-D-glutamyl-6-carboxy-L-lysyl-D-alanyl-D-alanine + di-trans,poly-cis-Undecaprenyl phosphate <=> UMP + Undecaprenyl-diphospho-N-acetylmuramoyl-L-alanyl-D-glutamyl-meso-2,6-diaminopimeloyl-D-alanyl-D-alanine (R05630, EC 2.7.8.13). Catalysed by phospho-N-acetylmuramoyl-pentapeptide-transferase: mraY, Prubr_65710.
* Undecaprenyl-diphospho-N-acetylmuramoyl-L-alanyl-D-glutamyl-meso-2,6-diaminopimeloyl-D-alanyl-D-alanine => Undecaprenyl-diphospho-N-acetylmuramoyl-(N-acetylglucosamine)-L-alanyl-D-glutamyl-meso-2,6-diaminopimeloyl-D-alanyl-D-alanine. Undecaprenyl-diphospho-N-acetylmuramoyl-L-alanyl-D-glutamyl-meso-2,6-diaminopimeloyl-D-alanyl-D-alanine + UDP-N-acetyl-alpha-D-glucosamine <=> Undecaprenyl-diphospho-N-acetylmuramoyl-(N-acetylglucosamine)-L-alanyl-D-glutamyl-meso-2,6-diaminopimeloyl-D-alanyl-D-alanine + UDP (R05032, EC 2.4.1.227). Catalysed by UDP-N-acetylglucosamine--N-acetylmuramyl-(pentapeptide) pyrophosphoryl-undecaprenol N-acetylglucosamine transferase: murG.
* UDP-N-acetylmuramoyl-L-alanine => UDP-N-acetyl-alpha-D-muramoyl-L-alanyl-L-glutamate. ATP + UDP-N-acetylmuramoyl-L-alanine + L-Glutamate <=> ADP + Orthophosphate + UDP-N-acetyl-alpha-D-muramoyl-L-alanyl-L-glutamate (R12272, EC 6.3.2.53). Catalysed by UDP-N-acetylmuramoyl-L-alanine---L-glutamate ligase: Prubr_01400.
* UDP-N-acetyl-alpha-D-muramoyl-L-alanyl-L-glutamate => UDP-N-acetylmuramoyl-L-alanyl-D-glutamate. ATP + UDP-N-acetyl-alpha-D-muramoyl-L-alanyl-L-glutamate + H2O <=> AMP + Diphosphate + UDP-N-acetylmuramoyl-L-alanyl-D-glutamate (R12271, EC 5.1.1.23). Catalysed by UDP-N-acetyl-alpha-D-muramoyl-L-alanyl-L-glutamate epimerase: Prubr_01410.
* UDP-N-acetyl-3-(1-carboxyvinyl)-D-glucosamine => UDP-N-acetylmuramate. UDP-N-acetylmuramate + NADP+ <=> UDP-N-acetyl-3-(1-carboxyvinyl)-D-glucosamine + NADPH + H+ (R03192, EC 1.3.1.98). Catalysed by UDP-N-acetylmuramate dehydrogenase: murB.
* D-Alanine <=> D-Alanyl-D-alanine. ATP + 2 D-Alanine <=> ADP + Orthophosphate + D-Alanyl-D-alanine (R01150, EC 6.3.2.4). Catalysed by D-alanine-D-alanine ligase: ddlA_1 (Prubr_25030), ddlA_2 (Prubr_39530).
* di-trans,poly-cis-Undecaprenyl diphosphate => di-trans,poly-cis-Undecaprenyl phosphate. di-trans,poly-cis-Undecaprenyl diphosphate + H2O <=> di-trans,poly-cis-Undecaprenyl phosphate + Orthophosphate (R05627, EC 3.6.1.27). Catalysed by undecaprenyl-diphosphatase: uppP (Prubr_68520).

Other genes on the map
* ftsW (Prubr_03860): putative lipid II flippase FtsW [K03588; EC 2.4.99.28]
* Prubr_24360: cell division protein FtsW [K03588; EC 2.4.99.28]
* Prubr_03900: cell division protein [K03587; EC 3.4.16.4]
* Prubr_24350: penicillin-binding protein A [K05364]
* Prubr_29730: peptidase S13 (D-alanyl-D-alanine carboxypeptidase [K07259; EC 3.4.16.4, 3.4.21.-]
